RNA biosynthesis > organelle machinery > RNA polymerase activities > plastid-encoded RNA polymerase (PEP) complex > essential co-factor components > component PAP1/TAC3
Selaginella moellendorffii, MapMan bin assignment (PLAZA 5.0)

Identifier: 15.6.1.2.2.1
Parent bin: RNA biosynthesis > organelle machinery > RNA polymerase activities > plastid-encoded RNA polymerase (PEP) complex > essential co-factor components

Genes assigned to this bin (1):
- SMO367G1266
